Organism: Oryza sativa Kitaake
Source: MapMan bin assignment (PLAZA 5.0)

Genes assigned to this bin (1):
- OsKitaake05g003000

MapMan bin: Vesicle trafficking > post-Golgi trafficking > vesicle tethering > HOPS/CORVET tethering complexes > CORVET-specific component VPS3
Identifier: 22.3.4.9.7
Parent bin: Vesicle trafficking > post-Golgi trafficking > vesicle tethering > HOPS/CORVET tethering complexes
